Thiamine metabolism - Exiguobacterium profundum
KEGG pathway epf00730
Organism: Exiguobacterium profundum (Prokaryotes > Bacteria > Bacilli > Exiguobacterium)
The steps and any description are KEGG's general ones. This genome's genes are matched to them by orthology.
Class: Metabolism > Metabolism of cofactors and vitamins

Thiamine salvage pathway, HMP/HET => TMP (module M00899, complete in this genome):
Step 1: 5-(2-Hydroxyethyl)-4-methylthiazole => 4-Methyl-5-(2-phosphooxyethyl)thiazole. ATP + 5-(2-Hydroxyethyl)-4-methylthiazole <=> ADP + 4-Methyl-5-(2-phosphooxyethyl)thiazole (R04448, EC 2.7.1.50). Catalysed by hydroxyethylthiazole kinase: thiM (OE059_01225).
Step 2: New starting compound: 4-Amino-5-hydroxymethyl-2-methylpyrimidine => 4-Amino-2-methyl-5-(phosphooxymethyl)pyrimidine. ATP + 4-Amino-5-hydroxymethyl-2-methylpyrimidine <=> ADP + 4-Amino-2-methyl-5-(phosphooxymethyl)pyrimidine (R03471, EC 2.7.1.49). Catalysed by hydroxymethylpyrimidine/phosphomethylpyrimidine kinase: thiD (OE059_01230).
Step 3: 4-Amino-2-methyl-5-(phosphooxymethyl)pyrimidine => 4-Amino-5-hydroxymethyl-2-methylpyrimidine diphosphate. ATP + 4-Amino-2-methyl-5-(phosphooxymethyl)pyrimidine <=> ADP + 4-Amino-5-hydroxymethyl-2-methylpyrimidine diphosphate (R04509, EC 2.7.4.7). Catalysed by hydroxymethylpyrimidine/phosphomethylpyrimidine kinase: thiD.
Step 4: 4-Amino-5-hydroxymethyl-2-methylpyrimidine diphosphate + 4-Methyl-5-(2-phosphooxyethyl)thiazole => Thiamin monophosphate. 4-Amino-5-hydroxymethyl-2-methylpyrimidine diphosphate + 4-Methyl-5-(2-phosphooxyethyl)thiazole <=> Diphosphate + Thiamin monophosphate (R03223, EC 2.5.1.3). Catalysed by thiamine-phosphate pyrophosphorylase: thiE (OE059_01235).

Further reactions:
- 4-Amino-5-hydroxymethyl-2-methylpyrimidine diphosphate + 2-(2-Carboxy-4-methylthiazol-5-yl)ethyl phosphate => Thiamin monophosphate. 4-Amino-5-hydroxymethyl-2-methylpyrimidine diphosphate + 2-(2-Carboxy-4-methylthiazol-5-yl)ethyl phosphate <=> Thiamin monophosphate + Diphosphate + CO2 (R10712, EC 2.5.1.3). Catalysed by thiamine-phosphate pyrophosphorylase: thiE.
- Thiamin monophosphate => Thiamine. Thiamin monophosphate + H2O <=> Thiamine + Orthophosphate (R02135, EC 3.1.3.1, 3.1.3.100). Catalysed by alkaline phosphatase: OE059_14770; ribosome biogenesis GTPase / thiamine phosphate phosphatase: rsgA (OE059_09270), rsgA (OE059_11935).
- Thiamine => Thiamin diphosphate. ATP + Thiamine <=> AMP + Thiamin diphosphate (R00619, EC 2.7.6.2). Catalysed by thiamine pyrophosphokinase: OE059_09255.
- Thiamin diphosphate => Thiamin monophosphate. Thiamin diphosphate + H2O <=> Thiamin monophosphate + Orthophosphate (R00615, EC 3.6.1.-). Catalysed by ribosome biogenesis GTPase / thiamine phosphate phosphatase: rsgA.
- Thiamin diphosphate => Thiamin triphosphate. Thiamin diphosphate + ADP <=> Thiamin triphosphate + AMP (R11319, EC 2.7.4.3). Catalysed by adenylate kinase: OE059_00740.
- Thiamine => 4-Amino-5-hydroxymethyl-2-methylpyrimidine + 5-(2-Hydroxyethyl)-4-methylthiazole. Thiamine + H2O <=> 4-Amino-5-hydroxymethyl-2-methylpyrimidine + 5-(2-Hydroxyethyl)-4-methylthiazole + H+ (R02133, EC 3.5.99.2). Catalysed by thiaminase (transcriptional activator TenA): tenA (OE059_01220).
- 4-Amino-5-aminomethyl-2-methylpyrimidine => 4-Amino-5-hydroxymethyl-2-methylpyrimidine. 4-Amino-5-aminomethyl-2-methylpyrimidine + H2O <=> 4-Amino-5-hydroxymethyl-2-methylpyrimidine + Ammonia (R09993, EC 3.5.99.2). Catalysed by thiaminase (transcriptional activator TenA): tenA.
- D-Glyceraldehyde 3-phosphate + Pyruvate => 1-Deoxy-D-xylulose 5-phosphate. Pyruvate + D-Glyceraldehyde 3-phosphate <=> 1-Deoxy-D-xylulose 5-phosphate + CO2 (R05636, EC 2.2.1.7). Catalysed by 1-deoxy-D-xylulose-5-phosphate synthase: dxs (OE059_06280).
- [Enzyme]-cysteine + L-Cysteine => [Enzyme]-S-sulfanylcysteine. [Enzyme]-cysteine + L-Cysteine <=> [Enzyme]-S-sulfanylcysteine + L-Alanine (R07460, EC 2.8.1.7). Catalysed by cysteine desulfurase: OE059_10065, OE059_10205.

Modules complete in this genome:
- Thiamine salvage pathway, HMP/HET => TMP (M00899)
